A KEGG organism pathway
Organism: Streptomyces cinnabarinus (Prokaryotes > Bacteria > Actinomycetota > Streptomyces)
Derived from the reference map by orthology, which does not show that the pathway is active here.

[Reactions]
- Orsellinate-[acp] => 2-Methoxyorsellinate-[acp]. S-Adenosyl-L-methionine + Orsellinate-[acp] <=> S-Adenosyl-L-homocysteine + 2-Methoxyorsellinate-[acp] (R11413, EC 2.1.1.-). Catalysed by orsellinic acid C2-O-methyltransferase: STRCI_006242.
- 2-Hydroxy-5-methyl-1-naphthoate => 2,7-Dihydroxy-5-methyl-1-naphthoate. 2-Hydroxy-5-methyl-1-naphthoate + 2 Reduced ferredoxin + 2 H+ + Oxygen <=> 2,7-Dihydroxy-5-methyl-1-naphthoate + 2 Oxidized ferredoxin + H2O (R10796, EC 1.14.15.31). Catalysed by 2-hydroxy-5-methyl-1-naphthoate 7-hydroxylase: STRCI_007160, STRCI_007624.
- D-Mannose 1-phosphate <=> NDP-D-mannose (R11429). Catalysed by NDP-mannose synthase: STRCI_007641.
- NDP-D-mannose <=> NDP-4-oxo-6-deoxy-D-mannose (R11430). Catalysed by NDP-hexose 4,6-dehydratase: STRCI_007642.
- NDP-2-amino-4-oxo-2,6-dideoxy-D-galactose <=> NDP-2-amino-2,6-dideoxy-D-galactose (R11433). Catalysed by NDP-hexose 4-ketoreductase: STRCI_005360, STRCI_007640.

[Compounds on the reference map, across all species]
L-Tyrosine; Malonyl-CoA; Chorismate; D-Mannose 1-phosphate; 6-Methylsalicylate; C-1027 Chromophore; Aromatized C-1027 chromophore; dTDP-4-dimethylamino-4,6-dideoxy-5-C-methyl-D-allose; 3,4-Dihydro-7-methoxy-2-methylene-3-oxo-2H-1,4-benzoxazine-5-carbonyl-CoA; (S)-3-Chloro-4,5-dihydroxy-beta-phenylalanyl-[pcp]; 3,4-Dihydro-7-methoxy-2-methylene-3-oxo-2H-1,4-benzoxazine-5-carboxylic acid; Calicheamicin gamma(1)I; Neocarzinostatin chromophore; 2-Amino-2-deoxyisochorismate; 3-(1-Carboxyvinyloxy)anthranilate; (S)-3-Chloro-beta-tyrosyl-[pcp]; 2-Hydroxy-7-methoxy-5-methyl-1-naphthoate; 2-Hydroxy-7-methoxy-5-methyl-1-naphthoyl-CoA; 2-Hydroxy-5-methyl-1-naphthoate; 2,7-Dihydroxy-5-methyl-1-naphthoate; Maduropeptin chromophore; Kedarcidin chromophore; 3,4-Dihydro-2-methylene-3-oxo-2H-1,4-benzoxazine-5-carboxylate; 3,4-Dihydro-7-hydroxy-2-methylene-3-oxo-2H-1,4-benzoxazine-5-carboxylate; (S)-beta-Tyrosine; (S)-beta-Tyrosyl-[pcp]; 3-(4-Hydroxyphenyl)-3-oxopropanoyl-[pcp]; 6-Methylsalicylyl-CoA; 3,6-Dimethylsalicylyl-CoA; NDP-D-mannose; NDP-4-oxo-6-deoxy-D-mannose; NDP-2,6-dideoxy-D-glycero-hex-2-enos-4-ulose; NDP-2-amino-4-oxo-2,6-dideoxy-D-galactose; NDP-2-amino-2,6-dideoxy-D-galactose; NDP-2-methylamino-2,6-dideoxy-D-galactose; 3,6,8-Trihydroxy-2-naphthoate; 3,6,7,8-Tetrahydroxy-2-naphthoate; 3-Hydroxy-6,7,8-trimethoxy-2-naphthoate; 3-Hydroxy-7,8-dimethoxy-6-isopropoxy-2-naphthoate; 3-Hydroxy-7,8-dimethoxy-6-isopropoxy-2-naphthoyl-CoA; Azatyrosine; (R)-2-Aza-beta-tyrosine; (R)-2-Aza-beta-tyrosyl-[pcp]; (R)-2-Aza-3-chloro-beta-tyrosyl-[pcp]; Calicheamicinone; Calicheamicin T0; 4-Deoxy-4-thio-alpha-D-digitoxosyl-calicheamicin T0; Calicheamicin PsAg; Calicheamicin alpha1(I); Calicheamicin alpha3(I); Orsellinate-[acp]; 2-Methoxyorsellinate-[acp]; 5-Iodo-2-methoxyorsellinate-[acp]; 3-Hydroxy-5-iodo-2-methoxyorsellinate-[acp]; 5-Iodo-2,3-dimethoxyorsellinate-[acp]; dTDP-4-hydroxyamino-4,6-dideoxy-alpha-D-glucose; dTDP-4-deoxy-4-thio-alpha-D-digitoxose; dTDP-3-O-methyl-beta-L-rhamnose; dTDP-4-ethylamino-3-O-methyl-2,4-dideoxy-L-threo-pentopyranose; 3-Hydroxyhexadeca-4,6,8,10,12,14-hexaenoyl-[acp]; 1,3,5,7,9,11,13-Pentadecaheptaene; 3-(2-Chloro-3-hydroxy-4-methoxyphenyl)-3-hydroxypropanoyl-[pcp]; dTDP-madurosamine

Name of this pathway: Biosynthesis of enediyne antibiotics - Streptomyces cinnabarinus
KEGG pathway scir01059
Class: Metabolism > Metabolism of terpenoids and polyketides

Enediyne natural products are potent antitumor antibiotics produced by a variety of Actinomycetes. Enediyne has a unique structure consisting of three building blocks: aromatic, sugar and enediyne core. The enediyne core contains two acetylenic groups conjugated to a double bond in a 9- or 10-membered ring, and it is synthesized by an iterative type I polyketide synthase and other tailoring proteins. The 10-membered enediyne such as calicheamicin also contains an allylic trisulfide group, which acts as a trigger for diradical formation. This diagram shows the biosynthesis of C-1027, maduropeptin, neocarzinostatin, kedarcidin and calicheamicin. Some aromatic moieties are synthesized via iterative type I polyketide synthases, and others are derived from chorismate and aromatic amino acids such as tyrosine and azatyrosine. Finally, the aromatic and sugar building blocks are attached to the enediyne core by acyltransferases, condensation enzymes and glucosyltransferases.

[Related pathways]
- Phenylalanine, tyrosine and tryptophan biosynthesis; Polyketide sugar unit biosynthesis; Pyruvate metabolism
